Guanine degradation in Jiangella alkaliphila

Class: Purine metabolism. Proteins placed by automatic annotation (unreviewed entries).

Sub-pathway: xanthine from guanine
Step 1 of 1: guanine deaminase (EC 3.5.4.3). Genes: SAMN04488563_6779 (A0A1H2LX36)
  guanine + H2O + H(+) = xanthine + NH4(+) [RHEA:14665]
